Phenylacetate degradation in Paraburkholderia largidicola

Class: Aromatic compound metabolism. Proteins placed by automatic annotation (unreviewed entries).

Member: phenylacetate--CoA ligase (EC 6.2.1.30). Genes: paaA_1 (PPGU16_28380, A0A7I8BNH7)
  2-phenylacetate + ATP + CoA = phenylacetyl-CoA + AMP + diphosphate [RHEA:20956]
